Pathway: Benzoate degradation - Methylocystis rosea
KEGG pathway mros00362
Organism: Methylocystis rosea (Prokaryotes > Bacteria > Alphaproteobacteria > Methylocystis)
Projected from a reference pathway through KEGG orthologs, so not all of it need apply to this organism.
Class: Metabolism > Xenobiotics biodegradation and metabolism

## Reactions
  Cyclohexane-1-carboxylate => trans-4-Hydroxycyclohexanecarboxylate. Cyclohexane-1-carboxylate + 2 Reduced ferredoxin + Oxygen + 2 H+ <=> trans-4-Hydroxycyclohexanecarboxylate + 2 Oxidized ferredoxin + H2O (R13327, EC 1.14.15.40). Catalysed by ferredoxin, 2Fe-2S: EHO51_13585, EHO51_16600, EHO51_16820.
  2-Carboxy-2,5-dihydro-5-oxofuran-2-acetate <=> 2-Oxo-2,3-dihydrofuran-5-acetate. 2-Carboxy-2,5-dihydro-5-oxofuran-2-acetate <=> 2-Oxo-2,3-dihydrofuran-5-acetate + CO2 (R03470, EC 4.1.1.44). Catalysed by 4-carboxymuconolactone decarboxylase: EHO51_01520.
  3-Hydroxypimeloyl-CoA => 3-Oxopimeloyl-CoA. 3-Hydroxypimeloyl-CoA + NAD+ <=> 3-Oxopimeloyl-CoA + NADH + H+ (R05305, EC 1.1.1.35). Catalysed by 3-hydroxyacyl-CoA dehydrogenase / enoyl-CoA hydratase / 3-hydroxybutyryl-CoA epimerase: EHO51_10640.
  Crotonoyl-CoA => (S)-3-Hydroxybutanoyl-CoA. (S)-3-Hydroxybutanoyl-CoA <=> Crotonoyl-CoA + H2O (R03026, EC 4.2.1.17). Catalysed by enoyl-CoA hydratase: EHO51_05680; 3-hydroxyacyl-CoA dehydrogenase / enoyl-CoA hydratase / 3-hydroxybutyryl-CoA epimerase: EHO51_10640.
  (S)-3-Hydroxybutanoyl-CoA => Acetoacetyl-CoA. (S)-3-Hydroxybutanoyl-CoA + NADP+ <=> Acetoacetyl-CoA + NADPH + H+ (R01976, EC 1.1.1.157). Catalysed by 3-hydroxybutyryl-CoA dehydrogenase: EHO51_14720.
  Acetoacetyl-CoA => Acetyl-CoA. 2 Acetyl-CoA <=> CoA + Acetoacetyl-CoA (R00238, EC 2.3.1.9). Catalysed by acetyl-CoA C-acetyltransferase: EHO51_03030, EHO51_10635, EHO51_11170.
